Methylglyoxal degradation in Paramuricea clavata

Class: Secondary metabolite metabolism. Proteins placed by automatic annotation (unreviewed entries).

Sub-pathway: (R)-lactate from methylglyoxal
Step 1 of 2: lactoylglutathione lyase (EC 4.4.1.5). Genes: PACLA_8A028486 (A0A6S7INW1)
  (R)-S-lactoylglutathione = methylglyoxal + glutathione [RHEA:19069]
